Organism: Vibrio gigantis. Proteins placed by automatic annotation (unreviewed entries).

Sub-pathway: protein N(6)-(lipoyl)lysine from octanoyl-[acyl-carrier-protein]
Step 1 of 2: lipoyl(octanoyl) transferase (EC 2.3.1.181). Genes: lipB (F4W18_23385, A0A5M9N374)
  octanoyl-[ACP] + L-lysyl-[protein] = N(6)-octanoyl-L-lysyl-[protein] + holo-[ACP] + H(+) [RHEA:17665]
Step 2 of 2: lipoyl synthase (EC 2.8.1.8). Genes: lipA (F4W18_23380, A0A5M9N365)
  [[Fe-S] cluster scaffold protein carrying a second [4Fe-4S](2+) cluster] + N(6)-octanoyl-L-lysyl-[protein] + 2 oxidized [2Fe-2S]-[ferredoxin] + 2 S-adenosyl-L-methionine + 4 H(+) = [[Fe-S] cluster scaffold protein] + N(6)-[(R)-dihydrolipoyl]-L-lysyl-[protein] + 4 Fe(3+) + 2 hydrogen sulfide + 2 5'-deoxyadenosine + 2 L-methionine + 2 reduced [2Fe-2S]-[ferredoxin] [RHEA:16585]

Pathway: protein lipoylation via endogenous pathway (protein modification) in Vibrio gigantis.
